MapMan bin: External stimuli response > light > red/far red light > substrate adaptor module of CUL4-DDB1 ubiquitin ligase complex
Species: Olea europaea
Database: MapMan bin assignment (PLAZA 5.0)
Identifier: 26.1.1.3
Parent bin: External stimuli response > light > red/far red light
Child terms with annotated genes: External stimuli response > light > red/far red light > substrate adaptor module of CUL4-DDB1 ubiquitin ligase complex > component COP1 (1); External stimuli response > light > red/far red light > substrate adaptor module of CUL4-DDB1 ubiquitin ligase complex > regulator component SPA (3)

External stimuli response > light > red/far red light > substrate adaptor module of CUL4-DDB1 ubiquitin ligase complex > component COP1 (1):
- Oeu003164.1

External stimuli response > light > red/far red light > substrate adaptor module of CUL4-DDB1 ubiquitin ligase complex > regulator component SPA (3):
Oeu039364.1, Oeu046820.2, Oeu063536.1
